Organism: Setaria italica
Source: MapMan bin assignment (PLAZA 5.0)

Genes assigned to this bin (1):
- Seita.3G147800

MapMan bin: Cell wall organisation > pectin > rhamnogalacturonan II > biosynthesis > 2-keto-3-deoxymanno-octulosonic acid (KDO) biosynthesis > CMP-KDO synthetase
Identifier: 21.3.3.1.2.3
Parent bin: Cell wall organisation > pectin > rhamnogalacturonan II > biosynthesis > 2-keto-3-deoxymanno-octulosonic acid (KDO) biosynthesis
